Target: Znrf1
Organism: Mus musculus (translated from human by orthology)
Identifier: Q91V17
Protein name: E3 ubiquitin-protein ligase ZNRF1

Regulation collected from pathway and interaction resources:
Egfr (Epidermal growth factor receptor) activates Znrf1 [REACH, RLIMS-P, SIGNOR, Sparser; PMID 26572619, 26572622, 33996800]
Phosphorylation at Tyr103 by Egfr [PhosphoSite, REACH, RLIMS-P, SIGNOR, Sparser; PMID 26572619, 26572622, 33996800]
Binding partners, no direction known: Ube2d1 [HINT, HuRI, IntAct, Lit-BM-17, SPIKE; PMID 22797923, 19549727, 19690564, 32296183]; Ube2d2 [HINT, HuRI, IntAct, Lit-BM-17, SPIKE; PMID 29626159, 19549727, 19690564, 32296183]; Ube2d3 [HINT, IntAct, Lit-BM-17, SPIKE; PMID 36949045, 19549727, 19690564]; Ube2e1 [IntAct, Lit-BM-17, SPIKE; PMID 19549727, 19690564]; Ube2n [HINT, IntAct, Lit-BM-17; PMID 22797923, 29626159, 33961781, 19549727, 19690564, 27173435]; Ube2v1 [Lit-BM-17, SPIKE; PMID 19549727]